Pathway: Valine, leucine and isoleucine degradation - Labrys sp. KNU-23
KEGG pathway lne00280
Organism: Labrys sp. KNU-23 (Prokaryotes > Bacteria > Alphaproteobacteria > Labrys)
Genes are placed on KEGG's reference pathway by orthology. The organism may not use every step.
Class: Metabolism > Amino acid metabolism

Leucine degradation, leucine => acetoacetate + acetyl-CoA (module M00036, complete in this genome)
1. L-Leucine <=> 4-Methyl-2-oxopentanoate. L-Leucine + 2-Oxoglutarate <=> 4-Methyl-2-oxopentanoate + L-Glutamate (R01090, EC 2.6.1.42). Catalysed by branched-chain amino acid aminotransferase: FZC33_28665, FZC33_31650.
2. 4-Methyl-2-oxopentanoate + Enzyme N6-(lipoyl)lysine => [Dihydrolipoyllysine-residue (2-methylpropanoyl)transferase] S-(3-methylbutanoyl)dihydrolipoyllysine. 4-Methyl-2-oxopentanoate + Thiamin diphosphate <=> 3-Methyl-1-hydroxybutyl-ThPP + CO2 (R07601, EC 1.2.4.4). Catalysed by 2-oxoisovalerate dehydrogenase E1 component subunit alpha: FZC33_10500; 2-oxoisovalerate dehydrogenase E1 component subunit beta: FZC33_10495. Then: 3-Methyl-1-hydroxybutyl-ThPP + Enzyme N6-(lipoyl)lysine <=> [Dihydrolipoyllysine-residue (2-methylpropanoyl)transferase] S-(3-methylbutanoyl)dihydrolipoyllysine + Thiamin diphosphate (R07602, EC 1.2.4.4). Catalysed by 2-oxoisovalerate dehydrogenase E1 component subunit alpha: FZC33_10500; 2-oxoisovalerate dehydrogenase E1 component subunit beta: FZC33_10495.
3. [Dihydrolipoyllysine-residue (2-methylpropanoyl)transferase] S-(3-methylbutanoyl)dihydrolipoyllysine => 3-Methylbutanoyl-CoA + Enzyme N6-(dihydrolipoyl)lysine. 3-Methylbutanoyl-CoA + Enzyme N6-(dihydrolipoyl)lysine <=> CoA + [Dihydrolipoyllysine-residue (2-methylpropanoyl)transferase] S-(3-methylbutanoyl)dihydrolipoyllysine (R04097, EC 2.3.1.168). Catalysed by 2-oxoisovalerate dehydrogenase E2 component (dihydrolipoyl transacylase): FZC33_10490.
4. Enzyme N6-(dihydrolipoyl)lysine => Enzyme N6-(lipoyl)lysine. Enzyme N6-(dihydrolipoyl)lysine + NAD+ <=> Enzyme N6-(lipoyl)lysine + NADH + H+ (R07618, EC 1.8.1.4). Catalysed by dihydrolipoyl dehydrogenase: lpdA (FZC33_33195), FZC33_25595.
5. From the product of step 3: 3-Methylbutanoyl-CoA => 3-Methylcrotonyl-CoA. 3-Methylbutanoyl-CoA + FAD <=> 3-Methylcrotonyl-CoA + FADH2 (R04095, EC 1.3.8.4, 1.3.8.7). Catalysed by acyl-CoA dehydrogenase: FZC33_23955; isovaleryl-CoA dehydrogenase: FZC33_10505.
6. 3-Methylcrotonyl-CoA => 3-Methylglutaconyl-CoA. ATP + 3-Methylcrotonyl-CoA + HCO3- <=> ADP + Orthophosphate + 3-Methylglutaconyl-CoA (R04138, EC 6.4.1.4). Catalysed by 3-methylcrotonyl-CoA carboxylase alpha subunit: FZC33_10515; 3-methylcrotonyl-CoA carboxylase beta subunit: FZC33_10525.
7. 3-Methylglutaconyl-CoA <=> (S)-3-Hydroxy-3-methylglutaryl-CoA. (S)-3-Hydroxy-3-methylglutaryl-CoA <=> 3-Methylglutaconyl-CoA + H2O (R02085, EC 4.2.1.18). Catalysed by methylglutaconyl-CoA hydratase: FZC33_10520.
8. (S)-3-Hydroxy-3-methylglutaryl-CoA => Acetoacetate. (S)-3-Hydroxy-3-methylglutaryl-CoA <=> Acetyl-CoA + Acetoacetate (R01360, EC 4.1.3.4). Catalysed by hydroxymethylglutaryl-CoA lyase: FZC33_10510.

Propanoyl-CoA metabolism, propanoyl-CoA => succinyl-CoA (module M00741, complete in this genome)
1. Propanoyl-CoA => (S)-Methylmalonyl-CoA. ATP + Propanoyl-CoA + HCO3- <=> ADP + Orthophosphate + (S)-Methylmalonyl-CoA (R01859, EC 6.4.1.3). Catalysed by propionyl-CoA carboxylase alpha subunit: FZC33_21920, FZC33_31580; propionyl-CoA carboxylase beta subunit: FZC33_21925, FZC33_31565; acetyl-CoA/propionyl-CoA/long-chain acyl-CoA carboxylase, biotin carboxylase, biotin carboxyl carrier protein: FZC33_27605.
2. (S)-Methylmalonyl-CoA <=> (R)-Methylmalonyl-CoA. (R)-Methylmalonyl-CoA <=> (S)-Methylmalonyl-CoA (R02765, EC 5.1.99.1). Catalysed by methylmalonyl-CoA/ethylmalonyl-CoA epimerase: mce (FZC33_31810).
3. (R)-Methylmalonyl-CoA <=> Succinyl-CoA (R00833, EC 5.4.99.2). Catalysed by methylmalonyl-CoA mutase: scpA (FZC33_21915), scpA (FZC33_29240), FZC33_29245.

Further reactions
3-Methyl-2-oxobutanoic acid + Thiamin diphosphate => 2-Methyl-1-hydroxypropyl-ThPP. 3-Methyl-2-oxobutanoic acid + Thiamin diphosphate <=> 2-Methyl-1-hydroxypropyl-ThPP + CO2 (R07599, EC 1.2.4.4). Catalysed by 2-oxoisovalerate dehydrogenase E1 component subunit alpha: FZC33_10500; 2-oxoisovalerate dehydrogenase E1 component subunit beta: FZC33_10495.
2-Methyl-1-hydroxypropyl-ThPP + Enzyme N6-(lipoyl)lysine <=> [Dihydrolipoyllysine-residue (2-methylpropanoyl)transferase] S-(2-methylpropanoyl)dihydrolipoyllysine + Thiamin diphosphate (R07600, EC 1.2.4.4). Catalysed by 2-oxoisovalerate dehydrogenase E1 component subunit alpha: FZC33_10500; 2-oxoisovalerate dehydrogenase E1 component subunit beta: FZC33_10495.
(S)-3-Methyl-2-oxopentanoic acid + Thiamin diphosphate => 2-Methyl-1-hydroxybutyl-ThPP. (S)-3-Methyl-2-oxopentanoic acid + Thiamin diphosphate <=> 2-Methyl-1-hydroxybutyl-ThPP + CO2 (R07603, EC 1.2.4.4). Catalysed by 2-oxoisovalerate dehydrogenase E1 component subunit alpha: FZC33_10500; 2-oxoisovalerate dehydrogenase E1 component subunit beta: FZC33_10495.
Enzyme N6-(lipoyl)lysine + 2-Methyl-1-hydroxybutyl-ThPP => [Dihydrolipoyllysine-residue (2-methylpropanoyl)transferase] S-(2-methylbutanoyl)dihydrolipoyllysine + Thiamin diphosphate. 2-Methyl-1-hydroxybutyl-ThPP + Enzyme N6-(lipoyl)lysine <=> [Dihydrolipoyllysine-residue (2-methylpropanoyl)transferase] S-(2-methylbutanoyl)dihydrolipoyllysine + Thiamin diphosphate (R07604, EC 1.2.4.4). Catalysed by 2-oxoisovalerate dehydrogenase E1 component subunit alpha: FZC33_10500; 2-oxoisovalerate dehydrogenase E1 component subunit beta: FZC33_10495.
[Dihydrolipoyllysine-residue (2-methylpropanoyl)transferase] S-(2-methylbutanoyl)dihydrolipoyllysine => (S)-2-Methylbutanoyl-CoA + Enzyme N6-(dihydrolipoyl)lysine. (S)-2-Methylbutanoyl-CoA + Enzyme N6-(dihydrolipoyl)lysine <=> CoA + [Dihydrolipoyllysine-residue (2-methylpropanoyl)transferase] S-(2-methylbutanoyl)dihydrolipoyllysine (R03174, EC 2.3.1.168). Catalysed by 2-oxoisovalerate dehydrogenase E2 component (dihydrolipoyl transacylase): FZC33_10490.
(S)-2-Methylbutanoyl-CoA => 2-Methylbut-2-enoyl-CoA. (S)-2-Methylbutanoyl-CoA + Acceptor <=> 2-Methylbut-2-enoyl-CoA + Reduced acceptor (R03172, EC 1.3.8.7). Catalysed by acyl-CoA dehydrogenase: FZC33_23955.
2-Methylbut-2-enoyl-CoA => (2S,3S)-3-Hydroxy-2-methylbutanoyl-CoA. (2S,3S)-3-Hydroxy-2-methylbutanoyl-CoA <=> 2-Methylbut-2-enoyl-CoA + H2O (R04204, EC 4.2.1.17). Catalysed by enoyl-CoA hydratase: FZC33_29600; 3-hydroxyacyl-CoA dehydrogenase / enoyl-CoA hydratase / 3-hydroxybutyryl-CoA epimerase: FZC33_25940.
(2S,3S)-3-Hydroxy-2-methylbutanoyl-CoA <=> 2-Methylacetoacetyl-CoA. (2S,3S)-3-Hydroxy-2-methylbutanoyl-CoA + NAD+ <=> 2-Methylacetoacetyl-CoA + NADH + H+ (R04203, EC 1.1.1.35). Catalysed by 3-hydroxyacyl-CoA dehydrogenase / enoyl-CoA hydratase / 3-hydroxybutyryl-CoA epimerase: FZC33_25940.
Acetyl-CoA <=> Acetoacetyl-CoA. 2 Acetyl-CoA <=> CoA + Acetoacetyl-CoA (R00238, EC 2.3.1.9). Catalysed by acetyl-CoA C-acetyltransferase: FZC33_28625, FZC33_21040, FZC33_25935, FZC33_29630.
[Dihydrolipoyllysine-residue (2-methylpropanoyl)transferase] S-(2-methylpropanoyl)dihydrolipoyllysine => 2-Methylpropanoyl-CoA + Enzyme N6-(dihydrolipoyl)lysine. 2-Methylpropanoyl-CoA + Enzyme N6-(dihydrolipoyl)lysine <=> CoA + [Dihydrolipoyllysine-residue (2-methylpropanoyl)transferase] S-(2-methylpropanoyl)dihydrolipoyllysine (R02662, EC 2.3.1.168). Catalysed by 2-oxoisovalerate dehydrogenase E2 component (dihydrolipoyl transacylase): FZC33_10490.
2-Methylpropanoyl-CoA => 2-Methylprop-2-enoyl-CoA. 2-Methylpropanoyl-CoA + Acceptor <=> 2-Methylprop-2-enoyl-CoA + Reduced acceptor (R02661, EC 1.3.8.7). Catalysed by acyl-CoA dehydrogenase: FZC33_23955.
2-Methylprop-2-enoyl-CoA => (S)-3-Hydroxyisobutyryl-CoA. 2-Methylprop-2-enoyl-CoA + H2O <=> (S)-3-Hydroxyisobutyryl-CoA (R04224, EC 4.2.1.17). Catalysed by enoyl-CoA hydratase: FZC33_29600; 3-hydroxyacyl-CoA dehydrogenase / enoyl-CoA hydratase / 3-hydroxybutyryl-CoA epimerase: FZC33_25940.
(S)-3-Hydroxyisobutyrate <=> (S)-Methylmalonate semialdehyde. (S)-3-Hydroxyisobutyrate + NAD+ <=> (S)-Methylmalonate semialdehyde + NADH + H+ (R05066, EC 1.1.1.31). Catalysed by 3-hydroxyisobutyrate dehydrogenase: FZC33_15470, mmsB (FZC33_29605), FZC33_29930.
(S)-Methylmalonate semialdehyde => Methylmalonate. (S)-Methylmalonate semialdehyde + NAD+ + H2O <=> Methylmalonate + NADH + H+ (R03869, EC 1.2.1.3). Catalysed by aldehyde dehydrogenase (NAD+): FZC33_08650, FZC33_13405, FZC33_15510, FZC33_16595, FZC33_20195.
Methylmalonate => (R)-Methylmalonyl-CoA. Methylmalonate + CoA + ATP <=> (R)-Methylmalonyl-CoA + AMP + Diphosphate (R03383, EC 6.2.1.-). Catalysed by malonyl-CoA/methylmalonyl-CoA synthetase: FZC33_12235.
3-Methylcrotonyl-CoA <=> 3-Hydroxyisovaleryl-CoA. 3-Hydroxyisovaleryl-CoA <=> 3-Methylcrotonyl-CoA + H2O (R04137, EC 4.2.1.17). Catalysed by enoyl-CoA hydratase: FZC33_29600; 3-hydroxyacyl-CoA dehydrogenase / enoyl-CoA hydratase / 3-hydroxybutyryl-CoA epimerase: FZC33_25940.
Acetoacetate => Acetoacetyl-CoA. ATP + Acetoacetate + CoA <=> AMP + Diphosphate + Acetoacetyl-CoA (R01357, EC 6.2.1.16). Catalysed by acetoacetyl-CoA synthetase: FZC33_27340.
L-Valine <=> 3-Methyl-2-oxobutanoic acid. L-Valine + 2-Oxoglutarate <=> 3-Methyl-2-oxobutanoic acid + L-Glutamate (R01214, EC 2.6.1.42). Catalysed by branched-chain amino acid aminotransferase: FZC33_28665, FZC33_31650.
2-Methyl-3-oxopropanoate => Propanoyl-CoA. 2-Methyl-3-oxopropanoate + CoA + NAD+ <=> Propanoyl-CoA + CO2 + NADH + H+ (R00922, EC 1.2.1.27). Catalysed by malonate-semialdehyde dehydrogenase (acetylating) / methylmalonate-semialdehyde dehydrogenase: FZC33_15505, FZC33_29595, FZC33_29620.
L-Isoleucine <=> (S)-3-Methyl-2-oxopentanoic acid. L-Isoleucine + 2-Oxoglutarate <=> (S)-3-Methyl-2-oxopentanoic acid + L-Glutamate (R02199, EC 2.6.1.42). Catalysed by branched-chain amino acid aminotransferase: FZC33_28665, FZC33_31650.
L-3-Aminoisobutanoate <=> (S)-Methylmalonate semialdehyde. L-Alanine + (S)-Methylmalonate semialdehyde <=> Pyruvate + L-3-Aminoisobutanoate (R04187, EC 2.6.1.18). Catalysed by beta-alanine--pyruvate transaminase: FZC33_29590.
L-3-Aminoisobutanoate <=> (S)-Methylmalonate semialdehyde. L-3-Aminoisobutanoate + 2-Oxoglutarate <=> (S)-Methylmalonate semialdehyde + L-Glutamate (R04188, EC 2.6.1.22). Catalysed by 4-aminobutyrate aminotransferase / (S)-3-amino-2-methylpropionate transaminase / 5-aminovalerate transaminase: gabT (FZC33_16910).

Modules complete in this genome
Leucine degradation, leucine => acetoacetate + acetyl-CoA (M00036)
Propanoyl-CoA metabolism, propanoyl-CoA => succinyl-CoA (M00741)
